Lelliottia_amnigena_S34_bc34_testmultiplegenomes (TheMEMOLab/SalmonMicrobialGenomeAtlas_SMGA): Transport, extracellular (part 3 of 3)
Organism: Lelliottia amnigena
185 reactions and 385 genes.

121. L-phenylalanine reversible transport via proton symport
   proton [extracellular space] + L-phenylalanine [extracellular space] <=> proton [cytosol] + L-phenylalanine [cytosol]
   Genes: Lelliottia_amnigena_S34_bc34__testmultiplegenomes.RAST.CDS.73 and Lelliottia_amnigena_S34_bc34__testmultiplegenomes.RAST.CDS.5697

122. phosphate transport via ABC system, EC 3.6.3.27
   ATP [cytosol] + Water [cytosol] + hydrogenphosphate [extracellular space] => ADP [cytosol] + proton [cytosol] + 2 hydrogenphosphate [cytosol]
   Genes: Lelliottia_amnigena_S34_bc34__testmultiplegenomes.RAST.CDS.4818 or Lelliottia_amnigena_S34_bc34__testmultiplegenomes.RAST.CDS.4819 or Lelliottia_amnigena_S34_bc34__testmultiplegenomes.RAST.CDS.4821 or (Lelliottia_amnigena_S34_bc34__testmultiplegenomes.RAST.CDS.371 or Lelliottia_amnigena_S34_bc34__testmultiplegenomes.RAST.CDS.1795 or Lelliottia_amnigena_S34_bc34__testmultiplegenomes.RAST.CDS.1796 or Lelliottia_amnigena_S34_bc34__testmultiplegenomes.RAST.CDS.370) or Lelliottia_amnigena_S34_bc34__testmultiplegenomes.RAST.CDS.4820

123. PIt6b irreversible
   proton [extracellular space] + hydrogenphosphate [extracellular space] => proton [cytosol] + hydrogenphosphate [cytosol]
   Genes: Lelliottia_amnigena_S34_bc34__testmultiplegenomes.RAST.CDS.4482

124. PIt7ir
   3 Sodium [extracellular space] + hydrogenphosphate [extracellular space] => 3 Sodium [cytosol] + hydrogenphosphate [cytosol]
   Genes: Lelliottia_amnigena_S34_bc34__testmultiplegenomes.RAST.CDS.5110 or Lelliottia_amnigena_S34_bc34__testmultiplegenomes.RAST.CDS.5109

125. Diphosphate export via proton symport
   proton [cytosol] + Diphosphate [cytosol] => proton [extracellular space] + Diphosphate [extracellular space]
   Genes: Lelliottia_amnigena_S34_bc34__testmultiplegenomes.RAST.CDS.4482

126. 3-phenylpropionate transport via proton symport, reversible
   proton [extracellular space] + Phenylpropanoate [extracellular space] <=> proton [cytosol] + Phenylpropanoate [cytosol]
   Genes: Lelliottia_amnigena_S34_bc34__testmultiplegenomes.RAST.CDS.3235 or Lelliottia_amnigena_S34_bc34__testmultiplegenomes.RAST.CDS.3234

127. phosphonate transport via ABC system
   ATP [cytosol] + Water [cytosol] + Phosphonate [extracellular space] <=> ADP [cytosol] + proton [cytosol] + hydrogenphosphate [cytosol] + Phosphonate [cytosol]
   Genes: (Lelliottia_amnigena_S34_bc34__testmultiplegenomes.RAST.CDS.5227 or Lelliottia_amnigena_S34_bc34__testmultiplegenomes.RAST.CDS.5228 or Lelliottia_amnigena_S34_bc34__testmultiplegenomes.RAST.CDS.5229) or Lelliottia_amnigena_S34_bc34__testmultiplegenomes.RAST.CDS.5226 or Lelliottia_amnigena_S34_bc34__testmultiplegenomes.RAST.CDS.5225

128. Transport of Proline via Pat4
   L-proline [extracellular space] <=> L-proline [cytosol]
   Genes: Lelliottia_amnigena_S34_bc34__testmultiplegenomes.RAST.CDS.5238 or Lelliottia_amnigena_S34_bc34__testmultiplegenomes.RAST.CDS.5582 or Lelliottia_amnigena_S34_bc34__testmultiplegenomes.RAST.CDS.5237

129. L-proline transport via ABC system
   ATP [cytosol] + Water [cytosol] + L-proline [extracellular space] => ADP [cytosol] + proton [cytosol] + hydrogenphosphate [cytosol] + L-proline [cytosol]
   Genes: Lelliottia_amnigena_S34_bc34__testmultiplegenomes.RAST.CDS.3462 or (Lelliottia_amnigena_S34_bc34__testmultiplegenomes.RAST.CDS.3464 or Lelliottia_amnigena_S34_bc34__testmultiplegenomes.RAST.CDS.3463 or Lelliottia_amnigena_S34_bc34__testmultiplegenomes.RAST.CDS.3465) or Lelliottia_amnigena_S34_bc34__testmultiplegenomes.RAST.CDS.3466

130. L proline transport in via proton symport
   proton [extracellular space] + L-proline [extracellular space] => proton [cytosol] + L-proline [cytosol]
   Genes: (Lelliottia_amnigena_S34_bc34__testmultiplegenomes.RAST.CDS.5237 or Lelliottia_amnigena_S34_bc34__testmultiplegenomes.RAST.CDS.5582 or Lelliottia_amnigena_S34_bc34__testmultiplegenomes.RAST.CDS.5238) or Lelliottia_amnigena_S34_bc34__testmultiplegenomes.RAST.CDS.5906

131. Na+/Proline-L Symporter
   Sodium [extracellular space] + L-proline [extracellular space] => Sodium [cytosol] + L-proline [cytosol]
   Genes: Lelliottia_amnigena_S34_bc34__testmultiplegenomes.RAST.CDS.712

132. Putrescine-ABC transport, EC 3.6.3.31
   ATP [cytosol] + Water [cytosol] + Putrescine [extracellular space] => ADP [cytosol] + proton [cytosol] + hydrogenphosphate [cytosol] + Putrescine [cytosol]
   Genes: (Lelliottia_amnigena_S34_bc34__testmultiplegenomes.RAST.CDS.483 and Lelliottia_amnigena_S34_bc34__testmultiplegenomes.RAST.CDS.484 and Lelliottia_amnigena_S34_bc34__testmultiplegenomes.RAST.CDS.482) or Lelliottia_amnigena_S34_bc34__testmultiplegenomes.RAST.CDS.868 or Lelliottia_amnigena_S34_bc34__testmultiplegenomes.RAST.CDS.867 or Lelliottia_amnigena_S34_bc34__testmultiplegenomes.RAST.CDS.481 or (Lelliottia_amnigena_S34_bc34__testmultiplegenomes.RAST.CDS.870 or Lelliottia_amnigena_S34_bc34__testmultiplegenomes.RAST.CDS.871) or Lelliottia_amnigena_S34_bc34__testmultiplegenomes.RAST.CDS.869

133. putrescine transport in via proton symport
   proton [extracellular space] + Putrescine [extracellular space] => proton [cytosol] + Putrescine [cytosol]
   Genes: Lelliottia_amnigena_S34_bc34__testmultiplegenomes.RAST.CDS.2701 or (Lelliottia_amnigena_S34_bc34__testmultiplegenomes.RAST.CDS.276 or Lelliottia_amnigena_S34_bc34__testmultiplegenomes.RAST.CDS.275)

134. D-ribose transport via ABC system, EC 3.6.3.17
   ATP [cytosol] + Water [cytosol] + D-ribose [extracellular space] => ADP [cytosol] + proton [cytosol] + hydrogenphosphate [cytosol] + D-ribose [cytosol]
   Genes: Lelliottia_amnigena_S34_bc34__testmultiplegenomes.RAST.CDS.4787 or Lelliottia_amnigena_S34_bc34__testmultiplegenomes.RAST.CDS.4786 or Lelliottia_amnigena_S34_bc34__testmultiplegenomes.RAST.CDS.4789 or Lelliottia_amnigena_S34_bc34__testmultiplegenomes.RAST.CDS.4788

135. L-rhamnose transport via proton symport
   proton [extracellular space] + L-Rhamnose [extracellular space] <=> proton [cytosol] + L-Rhamnose [cytosol]
   Genes: Lelliottia_amnigena_S34_bc34__testmultiplegenomes.RAST.CDS.4711

136. salicin transport via PEP:Pyr PTS
   Phosphoenolpyruvate [cytosol] + Salicin [extracellular space] => Pyruvate [cytosol] + Salicin 6-phosphate [cytosol]
   Genes: Lelliottia_amnigena_S34_bc34__testmultiplegenomes.RAST.CDS.3094 or Lelliottia_amnigena_S34_bc34__testmultiplegenomes.RAST.CDS.3506 or Lelliottia_amnigena_S34_bc34__testmultiplegenomes.RAST.CDS.3506

137. D sorbitol transport via PEPPyr PTS
   Phosphoenolpyruvate [cytosol] + D-glucitol [extracellular space] => Pyruvate [cytosol] + D-Sorbitol 6-phosphate [cytosol]
   Genes: Lelliottia_amnigena_S34_bc34__testmultiplegenomes.RAST.CDS.3094

138. L-serine reversible transport via proton symport
   proton [extracellular space] + L-serine [extracellular space] <=> proton [cytosol] + L-serine [cytosol]
   Genes: Lelliottia_amnigena_S34_bc34__testmultiplegenomes.RAST.CDS.5338 or Lelliottia_amnigena_S34_bc34__testmultiplegenomes.RAST.CDS.3598

139. Siroheme transport via ABC system
   ATP [cytosol] + Water [cytosol] + Siroheme [extracellular space] => ADP [cytosol] + proton [cytosol] + hydrogenphosphate [cytosol] + Siroheme [cytosol]

140. shikimate transport in via proton symport
   proton [extracellular space] + Shikimate [extracellular space] <=> proton [cytosol] + Shikimate [cytosol]
   Genes: Lelliottia_amnigena_S34_bc34__testmultiplegenomes.RAST.CDS.2684

141. sulfate transport in via proton symport
   proton [extracellular space] + sulfate [extracellular space] <=> proton [cytosol] + sulfate [cytosol]
   Genes: Lelliottia_amnigena_S34_bc34__testmultiplegenomes.RAST.CDS.2929

142. stachyose transport via ABC system (import)
   ATP [cytosol] + Water [cytosol] + Stachyose [extracellular space] => ADP [cytosol] + proton [cytosol] + hydrogenphosphate [cytosol] + Stachyose [cytosol]

143. sucrose transport via PEP:Pyr PTS
   Phosphoenolpyruvate [cytosol] + Sucrose [extracellular space] => Pyruvate [cytosol] + Sucrose 6-phosphate [cytosol]
   Genes: Lelliottia_amnigena_S34_bc34__testmultiplegenomes.RAST.CDS.1604 or Lelliottia_amnigena_S34_bc34__testmultiplegenomes.RAST.CDS.1604 or Lelliottia_amnigena_S34_bc34__testmultiplegenomes.RAST.CDS.3094

144. sulfoacetate transport via ABC system
   ATP [cytosol] + Water [cytosol] + sulfoacetate [extracellular space] => ADP [cytosol] + proton [cytosol] + hydrogenphosphate [cytosol] + sulfoacetate [cytosol]
   Genes: Lelliottia_amnigena_S34_bc34__testmultiplegenomes.RAST.CDS.594 or Lelliottia_amnigena_S34_bc34__testmultiplegenomes.RAST.CDS.590 or (Lelliottia_amnigena_S34_bc34__testmultiplegenomes.RAST.CDS.589 or Lelliottia_amnigena_S34_bc34__testmultiplegenomes.RAST.CDS.588)

145. sulfate transport via ABC system, EC 3.6.3.25
   ATP [cytosol] + Water [cytosol] + sulfate [extracellular space] => ADP [cytosol] + proton [cytosol] + hydrogenphosphate [cytosol] + sulfate [cytosol]
   Genes: (Lelliottia_amnigena_S34_bc34__testmultiplegenomes.RAST.CDS.3100 and (Lelliottia_amnigena_S34_bc34__testmultiplegenomes.RAST.CDS.3104 or Lelliottia_amnigena_S34_bc34__testmultiplegenomes.RAST.CDS.3103) and (Lelliottia_amnigena_S34_bc34__testmultiplegenomes.RAST.CDS.3101 or Lelliottia_amnigena_S34_bc34__testmultiplegenomes.RAST.CDS.3102) and Lelliottia_amnigena_S34_bc34__testmultiplegenomes.RAST.CDS.3105) or Lelliottia_amnigena_S34_bc34__testmultiplegenomes.RAST.CDS.3091

146. Thymidine Transport in via Proton Symport Reversible
   proton [extracellular space] + Thymidine [extracellular space] <=> proton [cytosol] + Thymidine [cytosol]
   Genes: Lelliottia_amnigena_S34_bc34__testmultiplegenomes.RAST.CDS.3773 or Lelliottia_amnigena_S34_bc34__testmultiplegenomes.RAST.CDS.3774

147. thiamine transport via ABC system
   ATP [cytosol] + Water [cytosol] + Thiamin [extracellular space] => ADP [cytosol] + proton [cytosol] + hydrogenphosphate [cytosol] + Thiamin [cytosol]
   Genes: (Lelliottia_amnigena_S34_bc34__testmultiplegenomes.RAST.CDS.5644 or Lelliottia_amnigena_S34_bc34__testmultiplegenomes.RAST.CDS.5643 or Lelliottia_amnigena_S34_bc34__testmultiplegenomes.RAST.CDS.5642) and Lelliottia_amnigena_S34_bc34__testmultiplegenomes.RAST.CDS.5639 and (Lelliottia_amnigena_S34_bc34__testmultiplegenomes.RAST.CDS.5640 or Lelliottia_amnigena_S34_bc34__testmultiplegenomes.RAST.CDS.5641)

148. L-threonine reversible transport via proton symport
   proton [extracellular space] + L-threonine [extracellular space] <=> proton [cytosol] + L-threonine [cytosol]
   Genes: Lelliottia_amnigena_S34_bc34__testmultiplegenomes.RAST.CDS.4015 or Lelliottia_amnigena_S34_bc34__testmultiplegenomes.RAST.CDS.4016

149. thymine transport in via proton symport
   proton [extracellular space] + Thymine [extracellular space] => proton [cytosol] + Thymine [cytosol]
   Genes: Lelliottia_amnigena_S34_bc34__testmultiplegenomes.RAST.CDS.696

150. trehalose transport via PEP:Pyr PTS, EC 2.7.1.69
   Phosphoenolpyruvate [cytosol] + Trehalose [extracellular space] => Pyruvate [cytosol] + alpha,alpha-Trehalose 6-phosphate [cytosol]
   Genes: Lelliottia_amnigena_S34_bc34__testmultiplegenomes.RAST.CDS.5403 or Lelliottia_amnigena_S34_bc34__testmultiplegenomes.RAST.CDS.5403 or Lelliottia_amnigena_S34_bc34__testmultiplegenomes.RAST.CDS.3094

151. L-tryptophan reversible transport via proton symport
   proton [extracellular space] + L-tryptophan [extracellular space] <=> proton [cytosol] + L-tryptophan [cytosol]
   Genes: (Lelliottia_amnigena_S34_bc34__testmultiplegenomes.RAST.CDS.4063 or Lelliottia_amnigena_S34_bc34__testmultiplegenomes.RAST.CDS.4062) or Lelliottia_amnigena_S34_bc34__testmultiplegenomes.RAST.CDS.5697

152. thiosulfate transport via ABC system, EC 3.6.3.25
   ATP [cytosol] + Water [cytosol] + thiosulfate(2-) [extracellular space] => ADP [cytosol] + proton [cytosol] + hydrogenphosphate [cytosol] + thiosulfate(2-) [cytosol]
   Genes: Lelliottia_amnigena_S34_bc34__testmultiplegenomes.RAST.CDS.3100 or Lelliottia_amnigena_S34_bc34__testmultiplegenomes.RAST.CDS.3105

153. Tetradecanoate transport via proton symport
   proton [extracellular space] + tetradecanoate (n-C14:0) [extracellular space] => proton [cytosol] + tetradecanoate (n-C14:0) [cytosol]
   Genes: Lelliottia_amnigena_S34_bc34__testmultiplegenomes.RAST.CDS.3055 or Lelliottia_amnigena_S34_bc34__testmultiplegenomes.RAST.CDS.1609 or Lelliottia_amnigena_S34_bc34__testmultiplegenomes.RAST.CDS.3054 or Lelliottia_amnigena_S34_bc34__testmultiplegenomes.RAST.CDS.1610

154. L-tyrosine reversible transport via proton symport
   proton [extracellular space] + L-tyrosine [extracellular space] <=> proton [cytosol] + L-tyrosine [cytosol]
   Genes: Lelliottia_amnigena_S34_bc34__testmultiplegenomes.RAST.CDS.5697 or Lelliottia_amnigena_S34_bc34__testmultiplegenomes.RAST.CDS.2463

155. uracil transport in via proton symport
   proton [extracellular space] + uracil [extracellular space] => proton [cytosol] + uracil [cytosol]
   Genes: Lelliottia_amnigena_S34_bc34__testmultiplegenomes.RAST.CDS.696 or (Lelliottia_amnigena_S34_bc34__testmultiplegenomes.RAST.CDS.3146 or Lelliottia_amnigena_S34_bc34__testmultiplegenomes.RAST.CDS.3147) or (Lelliottia_amnigena_S34_bc34__testmultiplegenomes.RAST.CDS.3147 or Lelliottia_amnigena_S34_bc34__testmultiplegenomes.RAST.CDS.3146)

156. Uridine Transport in via Proton Symport Reversible
   proton [extracellular space] + Uridine [extracellular space] <=> proton [cytosol] + Uridine [cytosol]
   Genes: Lelliottia_amnigena_S34_bc34__testmultiplegenomes.RAST.CDS.3773 or Lelliottia_amnigena_S34_bc34__testmultiplegenomes.RAST.CDS.3774

157. L-valine transport via ABC system
   ATP [cytosol] + Water [cytosol] + L-valine [extracellular space] => ADP [cytosol] + proton [cytosol] + hydrogenphosphate [cytosol] + L-valine [cytosol]
   Genes: (Lelliottia_amnigena_S34_bc34__testmultiplegenomes.RAST.CDS.4423 or Lelliottia_amnigena_S34_bc34__testmultiplegenomes.RAST.CDS.4422) or (Lelliottia_amnigena_S34_bc34__testmultiplegenomes.RAST.CDS.4421 or Lelliottia_amnigena_S34_bc34__testmultiplegenomes.RAST.CDS.4420) or (Lelliottia_amnigena_S34_bc34__testmultiplegenomes.RAST.CDS.4431 or Lelliottia_amnigena_S34_bc34__testmultiplegenomes.RAST.CDS.4430) or (Lelliottia_amnigena_S34_bc34__testmultiplegenomes.RAST.CDS.4424 or Lelliottia_amnigena_S34_bc34__testmultiplegenomes.RAST.CDS.4425) or (Lelliottia_amnigena_S34_bc34__testmultiplegenomes.RAST.CDS.1635 or Lelliottia_amnigena_S34_bc34__testmultiplegenomes.RAST.CDS.1636 or Lelliottia_amnigena_S34_bc34__testmultiplegenomes.RAST.CDS.1648) or Lelliottia_amnigena_S34_bc34__testmultiplegenomes.RAST.CDS.4419

158. xanthine transport in via proton symport
   proton [extracellular space] + Xanthine [extracellular space] => proton [cytosol] + Xanthine [cytosol]
   Genes: Lelliottia_amnigena_S34_bc34__testmultiplegenomes.RAST.CDS.4928 or Lelliottia_amnigena_S34_bc34__testmultiplegenomes.RAST.CDS.4928

159. D-xylose transport via ABC system
   ATP [cytosol] + Water [cytosol] + aldehydo-D-xylose [extracellular space] => ADP [cytosol] + proton [cytosol] + hydrogenphosphate [cytosol] + aldehydo-D-xylose [cytosol]
   Genes: Lelliottia_amnigena_S34_bc34__testmultiplegenomes.RAST.CDS.5024 or Lelliottia_amnigena_S34_bc34__testmultiplegenomes.RAST.CDS.5023 or Lelliottia_amnigena_S34_bc34__testmultiplegenomes.RAST.CDS.5022

160. D-Xylose Reversible Transport
   aldehydo-D-xylose [extracellular space] <=> aldehydo-D-xylose [cytosol]
   Genes: Lelliottia_amnigena_S34_bc34__testmultiplegenomes.RAST.CDS.3168 or Lelliottia_amnigena_S34_bc34__testmultiplegenomes.RAST.CDS.3167 or Lelliottia_amnigena_S34_bc34__testmultiplegenomes.RAST.CDS.3166

161. Active Transport
   Sodium [extracellular space] + (R)-Pantothenate [extracellular space] <=> Sodium [cytosol] + (R)-Pantothenate [cytosol]
   Genes: Lelliottia_amnigena_S34_bc34__testmultiplegenomes.RAST.CDS.4199

162. Major Facilitator (Mfs) Tcdb:2.A.18.6.3
   L-glutamate [extracellular space] + Sodium [extracellular space] => L-glutamate [cytosol] + Sodium [cytosol]
   Genes: Lelliottia_amnigena_S34_bc34__testmultiplegenomes.RAST.CDS.4492

163. Citrate transport via succinate antiport
   Citrate [extracellular space] + Succinate [cytosol] <=> Citrate [cytosol] + Succinate [extracellular space]
   Genes: Lelliottia_amnigena_S34_bc34__testmultiplegenomes.RAST.CDS.2558

164. Succintate transport via proton symport (3 H)
   3 proton [extracellular space] + Succinate [extracellular space] => 3 proton [cytosol] + Succinate [cytosol]
   Genes: Lelliottia_amnigena_S34_bc34__testmultiplegenomes.RAST.CDS.2451 or (Lelliottia_amnigena_S34_bc34__testmultiplegenomes.RAST.CDS.5258 or Lelliottia_amnigena_S34_bc34__testmultiplegenomes.RAST.CDS.5259 or Lelliottia_amnigena_S34_bc34__testmultiplegenomes.RAST.CDS.5257)

165. succinate transport via proton symport
   proton [extracellular space] + Succinate [extracellular space] <=> proton [cytosol] + Succinate [cytosol]

166. cobalt transport in/out via permease (no H+)
   Co2+ [cytosol] <=> Co2+ [extracellular space]
   Genes: Lelliottia_amnigena_S34_bc34__testmultiplegenomes.RAST.CDS.4600

167. Cobalt transport via ABC system
   ATP [cytosol] + Co2+ [extracellular space] + Water [cytosol] => ADP [cytosol] + Co2+ [cytosol] + proton [cytosol] + hydrogenphosphate [cytosol]
   Genes: (Lelliottia_amnigena_S34_bc34__testmultiplegenomes.RAST.CDS.3534 or Lelliottia_amnigena_S34_bc34__testmultiplegenomes.RAST.CDS.3533) or Lelliottia_amnigena_S34_bc34__testmultiplegenomes.RAST.CDS.3535 or Lelliottia_amnigena_S34_bc34__testmultiplegenomes.RAST.CDS.3532

168. Copper transport via ABC system, EC 3.6.3.4
   ATP [cytosol] + Cu2+ [extracellular space] + Water [cytosol] => ADP [cytosol] + Cu2+ [cytosol] + proton [cytosol] + hydrogenphosphate [cytosol]
   Genes: Lelliottia_amnigena_S34_bc34__testmultiplegenomes.RAST.CDS.4451 or Lelliottia_amnigena_S34_bc34__testmultiplegenomes.RAST.CDS.6030 or Lelliottia_amnigena_S34_bc34__testmultiplegenomes.RAST.CDS.6029 or Lelliottia_amnigena_S34_bc34__testmultiplegenomes.RAST.CDS.4450 or Lelliottia_amnigena_S34_bc34__testmultiplegenomes.RAST.CDS.4452

169. Copper export via ATPase, EC 3.6.3, 3.6.3.4
   ATP [cytosol] + Cu2+ [cytosol] + Water [cytosol] => ADP [cytosol] + Cu2+ [extracellular space] + proton [cytosol] + hydrogenphosphate [cytosol]
   Genes: Lelliottia_amnigena_S34_bc34__testmultiplegenomes.RAST.CDS.6029 or Lelliottia_amnigena_S34_bc34__testmultiplegenomes.RAST.CDS.4450 or Lelliottia_amnigena_S34_bc34__testmultiplegenomes.RAST.CDS.4452 or Lelliottia_amnigena_S34_bc34__testmultiplegenomes.RAST.CDS.6030 or Lelliottia_amnigena_S34_bc34__testmultiplegenomes.RAST.CDS.4451

170. Transport of Ferrous Iron into Blood
   Fe3+ [cytosol] => Fe3+ [extracellular space]

171. iron (III) transport via ABC system, EC 3.6.3.30
   ATP [cytosol] + Fe3+ [extracellular space] + Water [cytosol] => ADP [cytosol] + Fe3+ [cytosol] + proton [cytosol] + hydrogenphosphate [cytosol]

172. iron III transport
   Fe3+ [extracellular space] => Fe3+ [cytosol]
   Genes: Lelliottia_amnigena_S34_bc34__testmultiplegenomes.RAST.CDS.717 and Lelliottia_amnigena_S34_bc34__testmultiplegenomes.RAST.CDS.718

173. L-isoleucine transport via ABC system
   ATP [cytosol] + Water [cytosol] + L-isoleucine [extracellular space] => ADP [cytosol] + proton [cytosol] + L-isoleucine [cytosol] + hydrogenphosphate [cytosol]
   Genes: (Lelliottia_amnigena_S34_bc34__testmultiplegenomes.RAST.CDS.4422 or Lelliottia_amnigena_S34_bc34__testmultiplegenomes.RAST.CDS.4423) or (Lelliottia_amnigena_S34_bc34__testmultiplegenomes.RAST.CDS.4421 or Lelliottia_amnigena_S34_bc34__testmultiplegenomes.RAST.CDS.4420) or (Lelliottia_amnigena_S34_bc34__testmultiplegenomes.RAST.CDS.4430 or Lelliottia_amnigena_S34_bc34__testmultiplegenomes.RAST.CDS.4431) or (Lelliottia_amnigena_S34_bc34__testmultiplegenomes.RAST.CDS.4424 or Lelliottia_amnigena_S34_bc34__testmultiplegenomes.RAST.CDS.4425) or (Lelliottia_amnigena_S34_bc34__testmultiplegenomes.RAST.CDS.1635 or Lelliottia_amnigena_S34_bc34__testmultiplegenomes.RAST.CDS.1648 or Lelliottia_amnigena_S34_bc34__testmultiplegenomes.RAST.CDS.1636) or Lelliottia_amnigena_S34_bc34__testmultiplegenomes.RAST.CDS.4419

174. L-isoleucine transport out via proton antiport (cytoplasm to extracellular)
   proton [extracellular space] + L-isoleucine [cytosol] => proton [cytosol] + L-isoleucine [extracellular space]
   Genes: Lelliottia_amnigena_S34_bc34__testmultiplegenomes.RAST.CDS.5266 or Lelliottia_amnigena_S34_bc34__testmultiplegenomes.RAST.CDS.5265

175. L isoleucine transport in via proton symport
   proton [extracellular space] + L-isoleucine [extracellular space] => proton [cytosol] + L-isoleucine [cytosol]

176. L-lysine transport via ABC system, EC 3.6.3.21
   ATP [cytosol] + Water [cytosol] + L-lysine [extracellular space] => ADP [cytosol] + proton [cytosol] + L-lysine [cytosol] + hydrogenphosphate [cytosol]
   Genes: Lelliottia_amnigena_S34_bc34__testmultiplegenomes.RAST.CDS.3017 or Lelliottia_amnigena_S34_bc34__testmultiplegenomes.RAST.CDS.3015 or Lelliottia_amnigena_S34_bc34__testmultiplegenomes.RAST.CDS.3016 or Lelliottia_amnigena_S34_bc34__testmultiplegenomes.RAST.CDS.3013 or Lelliottia_amnigena_S34_bc34__testmultiplegenomes.RAST.CDS.3014

177. L-lysine reversible transport via proton symport
   proton [extracellular space] + L-lysine [extracellular space] <=> proton [cytosol] + L-lysine [cytosol]
   Genes: Lelliottia_amnigena_S34_bc34__testmultiplegenomes.RAST.CDS.2871 or Lelliottia_amnigena_S34_bc34__testmultiplegenomes.RAST.CDS.2870 or Lelliottia_amnigena_S34_bc34__testmultiplegenomes.RAST.CDS.2872

178. L-lysine transport out via proton antiport (cytoplasm to extracellular)
   proton [extracellular space] + L-lysine [cytosol] => proton [cytosol] + L-lysine [extracellular space]
   Genes: Lelliottia_amnigena_S34_bc34__testmultiplegenomes.RAST.CDS.5252

179. L-methionine transport via ABC system
   ATP [cytosol] + Water [cytosol] + L-methionine [extracellular space] => ADP [cytosol] + proton [cytosol] + L-methionine [cytosol] + hydrogenphosphate [cytosol]
   Genes: ((Lelliottia_amnigena_S34_bc34__testmultiplegenomes.RAST.CDS.7 or Lelliottia_amnigena_S34_bc34__testmultiplegenomes.RAST.CDS.1101 or Lelliottia_amnigena_S34_bc34__testmultiplegenomes.RAST.CDS.5789 or Lelliottia_amnigena_S34_bc34__testmultiplegenomes.RAST.CDS.6 or Lelliottia_amnigena_S34_bc34__testmultiplegenomes.RAST.CDS.1102) and (Lelliottia_amnigena_S34_bc34__testmultiplegenomes.RAST.CDS.1100 or Lelliottia_amnigena_S34_bc34__testmultiplegenomes.RAST.CDS.11 or Lelliottia_amnigena_S34_bc34__testmultiplegenomes.RAST.CDS.12 or Lelliottia_amnigena_S34_bc34__testmultiplegenomes.RAST.CDS.5790)) or (Lelliottia_amnigena_S34_bc34__testmultiplegenomes.RAST.CDS.8 or Lelliottia_amnigena_S34_bc34__testmultiplegenomes.RAST.CDS.1099 or Lelliottia_amnigena_S34_bc34__testmultiplegenomes.RAST.CDS.9 or Lelliottia_amnigena_S34_bc34__testmultiplegenomes.RAST.CDS.5791 or Lelliottia_amnigena_S34_bc34__testmultiplegenomes.RAST.CDS.10)

180. L-methionine transport out via proton antiport
   proton [extracellular space] + L-methionine [cytosol] <=> proton [cytosol] + L-methionine [extracellular space]
   Genes: Lelliottia_amnigena_S34_bc34__testmultiplegenomes.RAST.CDS.5266 or Lelliottia_amnigena_S34_bc34__testmultiplegenomes.RAST.CDS.5265

181. L methionine transport in via proton symport
   proton [extracellular space] + L-methionine [extracellular space] => proton [cytosol] + L-methionine [cytosol]

182. magnesium transport via ABC system, EC 3.6.3.2
   ATP [cytosol] + Water [cytosol] + magnesium [extracellular space] => ADP [cytosol] + proton [cytosol] + magnesium [cytosol] + hydrogenphosphate [cytosol]

183. magnesium transport in/out via permease (no H+)
   magnesium [cytosol] <=> magnesium [extracellular space]
   Genes: Lelliottia_amnigena_S34_bc34__testmultiplegenomes.RAST.CDS.4600

184. spermidine transport via ABC system, EC 3.6.3.31
   ATP [cytosol] + Water [cytosol] + Spermidine [extracellular space] => ADP [cytosol] + proton [cytosol] + hydrogenphosphate [cytosol] + Spermidine [cytosol]
   Genes: (Lelliottia_amnigena_S34_bc34__testmultiplegenomes.RAST.CDS.483 and Lelliottia_amnigena_S34_bc34__testmultiplegenomes.RAST.CDS.484 and Lelliottia_amnigena_S34_bc34__testmultiplegenomes.RAST.CDS.482) or Lelliottia_amnigena_S34_bc34__testmultiplegenomes.RAST.CDS.868 or Lelliottia_amnigena_S34_bc34__testmultiplegenomes.RAST.CDS.867 or (Lelliottia_amnigena_S34_bc34__testmultiplegenomes.RAST.CDS.871 or Lelliottia_amnigena_S34_bc34__testmultiplegenomes.RAST.CDS.870) or Lelliottia_amnigena_S34_bc34__testmultiplegenomes.RAST.CDS.869

185. spermidine transport out via proton antiport
   proton [extracellular space] + Spermidine [cytosol] => proton [cytosol] + Spermidine [extracellular space]
   Genes: Lelliottia_amnigena_S34_bc34__testmultiplegenomes.RAST.CDS.1396 or Lelliottia_amnigena_S34_bc34__testmultiplegenomes.RAST.CDS.1397